Pathway: Riboflavin metabolism - Humibacter ginsenosidimutans
KEGG pathway huw00740
Organism: Humibacter ginsenosidimutans (Prokaryotes > Bacteria > Actinomycetota > Humibacter)
Projected from a reference pathway through KEGG orthologs, so not all of it need apply to this organism.
Only part of this genome's gene assignments is listed here.
Class: Metabolism > Metabolism of cofactors and vitamins

Riboflavin biosynthesis, plants and bacteria, GTP => riboflavin/FMN/FAD (module M00125, partly present)
(1) GTP => 2,5-Diamino-6-(5-phospho-D-ribosylamino)pyrimidin-4(3H)-one. GTP + 4 H2O <=> Formate + 2,5-Diamino-6-(5-phospho-D-ribosylamino)pyrimidin-4(3H)-one + 2 Orthophosphate (R00425, EC 3.5.4.25). Catalysed by 3,4-dihydroxy 2-butanone 4-phosphate synthase / GTP cyclohydrolase II: ribB (FPZ11_17905).
(2) 2,5-Diamino-6-(5-phospho-D-ribosylamino)pyrimidin-4(3H)-one => 5-Amino-6-(5'-phosphoribosylamino)uracil. 2,5-Diamino-6-(5-phospho-D-ribosylamino)pyrimidin-4(3H)-one + H2O <=> 5-Amino-6-(5'-phosphoribosylamino)uracil + Ammonia (R03459, EC 3.5.4.26). Catalysed by diaminohydroxyphosphoribosylaminopyrimidine deaminase / 5-amino-6-(5-phosphoribosylamino)uracil reductase: ribD (FPZ11_17915).
(3) 5-Amino-6-(5'-phosphoribosylamino)uracil => 5-Amino-6-(5'-phospho-D-ribitylamino)uracil. 5-Amino-6-(5'-phospho-D-ribitylamino)uracil + NADP+ <=> 5-Amino-6-(5'-phosphoribosylamino)uracil + NADPH + H+ (R03458, EC 1.1.1.193). Catalysed by diaminohydroxyphosphoribosylaminopyrimidine deaminase / 5-amino-6-(5-phosphoribosylamino)uracil reductase: ribD.
(4) 5-Amino-6-(5'-phospho-D-ribitylamino)uracil => 5-Amino-6-(1-D-ribitylamino)uracil. Reaction R07280.
(5) New starting compound: D-Ribulose 5-phosphate => L-3,4-Dihydroxybutan-2-one 4-phosphate. D-Ribulose 5-phosphate <=> L-3,4-Dihydroxybutan-2-one 4-phosphate + Formate (R07281, EC 4.1.99.12). Catalysed by 3,4-dihydroxy 2-butanone 4-phosphate synthase / GTP cyclohydrolase II: ribB.
(6) 5-Amino-6-(1-D-ribitylamino)uracil + L-3,4-Dihydroxybutan-2-one 4-phosphate => 6,7-Dimethyl-8-(D-ribityl)lumazine. 5-Amino-6-(1-D-ribitylamino)uracil + L-3,4-Dihydroxybutan-2-one 4-phosphate <=> 6,7-Dimethyl-8-(D-ribityl)lumazine + 2 H2O + Orthophosphate (R04457, EC 2.5.1.78). Catalysed by 6,7-dimethyl-8-ribityllumazine synthase: FPZ11_17900.
(7) 6,7-Dimethyl-8-(D-ribityl)lumazine => Riboflavin. 2 6,7-Dimethyl-8-(D-ribityl)lumazine <=> Riboflavin + 5-Amino-6-(1-D-ribitylamino)uracil (R00066, EC 2.5.1.9). Catalysed by riboflavin synthase: FPZ11_17910.
(8) Riboflavin => FMN. ATP + Riboflavin <=> ADP + FMN (R00549, EC 2.7.1.26). Catalysed by riboflavin kinase / FMN adenylyltransferase: FPZ11_00235.
(9) FMN => FAD. ATP + FMN <=> Diphosphate + FAD (R00161, EC 2.7.7.2). Catalysed by riboflavin kinase / FMN adenylyltransferase: FPZ11_00235.

Further reactions
FMN => Reduced FMN. Reduced FMN + NADP+ <=> FMN + NADPH + H+ (R05706, EC 1.5.1.38). Catalysed by FMN reductase: msuE (FPZ11_07200), FPZ11_08545.
Prenol => Dimethylallyl phosphate. Prenol + ATP <=> Dimethylallyl phosphate + ADP (R12897, EC 2.7.1.-). Catalysed by hydroxyethylthiazole kinase: thiM (FPZ11_18810).
